# RNA processing > RNA modification > pseudouridylation > tRNA pseudouridine synthase (TruB)

Organism: Chlamydomonas reinhardtii
Source: MapMan bin assignment (PLAZA 5.0)

Genes assigned to this bin (1):
- CHLRE_16g690250v5 (uncharacterized protein)

Identifier: 16.5.3.2
Parent bin: RNA processing > RNA modification > pseudouridylation
